# Cell cycle organisation > mitosis and meiosis > sister chromatid separation > cohesin establishment > N-acetyltransferase cohesin cofactor (CTF7)

Organism: Lonicera japonica
Source: MapMan bin assignment (PLAZA 5.0)

Genes assigned to this bin (2):
- Lj1A1051T45
- Lj2A35G43

Identifier: 13.3.4.3.3
Parent bin: Cell cycle organisation > mitosis and meiosis > sister chromatid separation > cohesin establishment
